# Glycerophospholipid metabolism - Clostridium cf. saccharolyticum K10
KEGG pathway cso00564
Organism: Clostridium cf. saccharolyticum K10 (Prokaryotes > Bacteria > Clostridia > Lacrimispora)
The steps and any description are KEGG's general ones. This genome's genes are matched to them by orthology.
Class: Metabolism > Lipid metabolism

Reactions
- Phosphatidate => CDP-diacylglycerol. CTP + Phosphatidate <=> Diphosphate + CDP-diacylglycerol (R01799, EC 2.7.7.41). Catalysed by phosphatidate cytidylyltransferase: CLS_24350.
- sn-Glycerol 3-phosphate <=> Glycerone phosphate. sn-Glycerol 3-phosphate + NAD+ <=> Glycerone phosphate + NADH + H+ (R00842, EC 1.1.1.94). Catalysed by glycerol-3-phosphate dehydrogenase (NAD(P)+): CLS_26620.
- 1-Acyl-sn-glycerol 3-phosphate => Phosphatidate. Phosphatidate + CoA <=> 1-Acyl-sn-glycerol 3-phosphate + Acyl-CoA (R02241, EC 2.3.1.51). Catalysed by 1-acyl-sn-glycerol-3-phosphate acyltransferase: CLS_08210.
- sn-Glycerol 3-phosphate <=> Glycerone phosphate. sn-Glycerol 3-phosphate + NADP+ <=> Glycerone phosphate + NADPH + H+ (R00844, EC 1.1.1.94). Catalysed by glycerol-3-phosphate dehydrogenase (NAD(P)+): CLS_26620.
- sn-Glycerol 3-phosphate <=> Glycerone phosphate. sn-Glycerol 3-phosphate + FAD <=> Glycerone phosphate + FADH2 (R00848, EC 1.1.5.3). Catalysed by glycerol-3-phosphate dehydrogenase: CLS_14970, CLS_37050.
- sn-Glycerol 3-phosphate => 1-Acyl-sn-glycerol 3-phosphate. Acyl phosphate + sn-Glycerol 3-phosphate <=> 1-Acyl-sn-glycerol 3-phosphate + Orthophosphate (R12241, EC 2.3.1.275). Catalysed by acyl phosphate:glycerol-3-phosphate acyltransferase: CLS_26630.
- CDP-diacylglycerol => Phosphatidylglycerophosphate. CDP-diacylglycerol + sn-Glycerol 3-phosphate <=> CMP + Phosphatidylglycerophosphate (R01801, EC 2.7.8.5). Catalysed by CDP-diacylglycerol---glycerol-3-phosphate 3-phosphatidyltransferase: CLS_26830.
- Phosphatidylglycerophosphate => Phosphatidylglycerol. Phosphatidylglycerophosphate + H2O <=> Phosphatidylglycerol + Orthophosphate (R02029, EC 3.1.3.27). Catalysed by phosphatidylglycerophosphatase: CLS_38320.
- Phosphatidylglycerol => Cardiolipin. 2 Phosphatidylglycerol <=> Cardiolipin + Glycerol (R07390, EC 2.7.8.-). Catalysed by cardiolipin synthase A/B: CLS_27320.
